AGORA2 Bacteroides clarus ERR2221286: genome-scale metabolic model of Bacteroides clarus ERR2221286 (version 2.01)
AGORA2 reconstructs the metabolism of human-associated microbes: drafts from KBase/ModelSEED refined with the DEMETER pipeline (Heinken et al. 2023, PMID 36658342).

The model has 1257 reactions, 1170 metabolites and 599 genes. Metabolites by compartment: cytosol 922, extracellular space 124, periplasm 124.

Subsystems (reactions, genes):
- Transport, periplasmatic: 248, 0
- Exchange/demand reaction: 132, 104
- Glycerophospholipid metabolism: 128, 21
- Fatty acid synthesis: 102, 9
- Nucleotide interconversion: 51, 30
- Cell wall biosynthesis: 49, 16
- Lipopolysaccharide biosynthesis: 30, 11
- Folate metabolism: 25, 21
- Glycolysis/gluconeogenesis: 24, 26
- Valine, leucine, and isoleucine metabolism: 22, 11
- Vitamin B12 metabolism: 21, 11
- Peptide metabolism: 18, 4
- Pentose phosphate pathway: 18, 18
- Citric acid cycle: 16, 14
- Glycine, serine, alanine, and threonine metabolism: 16, 18
- Arginine and proline metabolism: 15, 16
- Methionine and cysteine metabolism: 15, 17
- NAD metabolism: 15, 13
- Aminosugar metabolism: 14, 20
- Fructose and mannose metabolism: 14, 21
- Pyruvate metabolism: 13, 12
- Starch and sucrose metabolism: 13, 17
- Ubiquinone and other terpenoid-quinone biosynthesis: 13, 0
- Histidine metabolism: 13, 11
- Terpenoid backbone biosynthesis: 13, 9
- Purine synthesis: 12, 12
- Vitamin B2 metabolism: 12, 11
- Pyrimidine synthesis: 12, 19
- Phenylalanine metabolism: 11, 11
- Vitamin B6 metabolism: 10, 7
- CoA synthesis: 10, 9
- Alanine and aspartate metabolism: 10, 12
- Reactions with no subsystem: 10, 2
- Purine catabolism: 9, 9
- Pentose and glucuronate interconversions: 9, 12
- Tryptophan metabolism: 9, 7
- Pyrimidine catabolism: 9, 7
- Thiamine metabolism: 8, 8
- Glutamate metabolism: 7, 11
- Propanoate metabolism: 6, 11
- Galactose metabolism: 5, 14
- Plant polysaccharide degradation: 5, 6
- Lysine metabolism: 4, 3
- Nucleotide salvage pathway: 4, 3
- Biotin metabolism: 4, 6
- Cholesterol metabolism: 4, 3
- Inositol phosphate metabolism: 4, 3
- Unassigned: 4, 6
- Fatty acid oxidation: 3, 4
- Urea cycle: 3, 2
- Butanoate metabolism: 3, 5
- Transport, extracellular: 3, 0
- Tyrosine metabolism: 3, 6
- Glutathione metabolism: 2, 4
- Nucleotide sugar metabolism: 2, 2
- Glyoxylate and dicarboxylate metabolism: 2, 3
- Oxidative phosphorylation: 2, 0
- Others: 2, 3
- Sulfur metabolism: 2, 3
- ROS detoxification: 2, 3
- Aminobenzoate degradation: 1, 2
- Phosphonate and phosphinate metabolism: 1, 1
- Beta-alanine metabolism: 1, 1
- Benzoate degradation: 1, 1
- Heme synthesis: 1, 1
- tRNA Charging: 1, 1
- Tetrahydrobiopterin metabolism: 1, 1
- Miscellaneous: 1, 1
- Drug metabolism: 1, 0
- Squalene and cholesterol synthesis: 1, 1
- Aminophosphonate metabolism: 1, 1
- Lipoate metabolism: 1, 1